Organism: Lactococcus lactis 1064-C11
Source: Lactococcus_lactis_1064_C11_PGDB PathoLogic 1.0 (computationally predicted pathway/genome database)

Reaction steps:
1. an acetoacetyl-[acp] + NADPH + H+ => a (3R)-3-hydroxybutanoyl-[acp] + NADP+ (EC 1.1.1.100)
   enzyme: 3-oxoacyl-[acyl-carrier-protein] reductase FabG, encoded by fabG_1 (PPHIGDPK_00060), fabG_2 (PPHIGDPK_02026)
2. a (3R)-3-hydroxybutanoyl-[acp] => H2O + a (2E)-but-2-enoyl-[acp] (EC 4.2.1.59)
   enzyme: 3-hydroxyacyl-[acyl-carrier-protein] dehydratase FabZ, encoded by fabZ_2 (PPHIGDPK_02023), fabZ_1 (PPHIGDPK_00697)
3. a (2E)-but-2-enoyl-[acp] + NADPH + H+ => a butanoyl-[acp] + NADP+ (EC 1.3.1.104, 1.3.1.10, 1.3.1.39)
   no enzyme is linked to this step in the database
4. a butanoyl-[acp] + a malonyl-[acp] + H+ => a 3-oxohexanoyl-[acp] + CO2 + a soluble [acyl-carrier protein] (EC 2.3.1.179, 2.3.1.41)
   enzyme: 3-oxoacyl-[acyl-carrier-protein] synthase 2, encoded by fabF (PPHIGDPK_02025)
5. a 3-oxohexanoyl-[acp] + NADPH + H+ => a (3R)-3-hydroxyhexanoyl-[acp] + NADP+ (EC 1.1.1.100)
   enzyme: 3-oxoacyl-[acyl-carrier-protein] reductase FabG, encoded by fabG_1 (PPHIGDPK_00060), fabG_2 (PPHIGDPK_02026)
6. a (3R)-3-hydroxyhexanoyl-[acp] => a (2E)-hex-2-enoyl-[acp] + H2O (EC 4.2.1.59)
   enzyme: 3-hydroxyacyl-[acyl-carrier-protein] dehydratase FabZ, encoded by fabZ_2 (PPHIGDPK_02023), fabZ_1 (PPHIGDPK_00697)
7. a (2E)-hex-2-enoyl-[acp] + NADPH + H+ => a hexanoyl-[acp] + NADP+ (EC 1.3.1.104, 1.3.1.10, 1.3.1.39)
   no enzyme is linked to this step in the database
8. a hexanoyl-[acp] + a malonyl-[acp] + H+ => a 3-oxooctanoyl-[acp] + CO2 + a soluble [acyl-carrier protein] (EC 2.3.1.179, 2.3.1.41)
   enzyme: 3-oxoacyl-[acyl-carrier-protein] synthase 2, encoded by fabF (PPHIGDPK_02025)
9. a 3-oxooctanoyl-[acp] + NADPH + H+ => a (3R)-3-hydroxyoctanoyl-[acp] + NADP+ (EC 1.1.1.100)
   enzyme: 3-oxoacyl-[acyl-carrier-protein] reductase FabG, encoded by fabG_1 (PPHIGDPK_00060), fabG_2 (PPHIGDPK_02026)
10. a (3R)-3-hydroxyoctanoyl-[acp] => a (2E)-oct-2-enoyl-[acp] + H2O (EC 4.2.1.59)
   enzyme: 3-hydroxyacyl-[acyl-carrier-protein] dehydratase FabZ, encoded by fabZ_2 (PPHIGDPK_02023), fabZ_1 (PPHIGDPK_00697)
11. a (2E)-oct-2-enoyl-[acp] + NADPH + H+ => an octanoyl-[acp] + NADP+ (EC 1.3.1.104, 1.3.1.10, 1.3.1.39)
   no enzyme is linked to this step in the database
12. an octanoyl-[acp] + a malonyl-[acp] + H+ => a 3-oxodecanoyl-[acp] + CO2 + a soluble [acyl-carrier protein] (EC 2.3.1.179, 2.3.1.41)
   enzyme: 3-oxoacyl-[acyl-carrier-protein] synthase 2, encoded by fabF (PPHIGDPK_02025)
13. a 3-oxodecanoyl-[acp] + NADPH + H+ => a (3R)-3-hydroxydecanoyl-[acp] + NADP+ (EC 1.1.1.100)
   enzyme: 3-oxoacyl-[acyl-carrier-protein] reductase FabG, encoded by fabG_1 (PPHIGDPK_00060), fabG_2 (PPHIGDPK_02026)
14. a (3R)-3-hydroxydecanoyl-[acp] => a (2E)-dec-2-enoyl-[acp] + H2O (EC 4.2.1.59)
   enzyme: 3-hydroxyacyl-[acyl-carrier-protein] dehydratase FabZ, encoded by fabZ_2 (PPHIGDPK_02023), fabZ_1 (PPHIGDPK_00697)
15. a (2E)-dec-2-enoyl-[acp] + NADPH + H+ => a decanoyl-[acp] + NADP+ (EC 1.3.1.104, 1.3.1.10, 1.3.1.39)
   no enzyme is linked to this step in the database
16. a decanoyl-[acp] + a malonyl-[acp] + H+ => a 3-oxododecanoyl-[acp] + CO2 + a soluble [acyl-carrier protein] (EC 2.3.1.179, 2.3.1.41)
   enzyme: 3-oxoacyl-[acyl-carrier-protein] synthase 2, encoded by fabF (PPHIGDPK_02025)
17. a 3-oxododecanoyl-[acp] + NADPH + H+ => a (3R)-3-hydroxydodecanoyl-[acp] + NADP+ (EC 1.1.1.100)
   enzyme: 3-oxoacyl-[acyl-carrier-protein] reductase FabG, encoded by fabG_1 (PPHIGDPK_00060), fabG_2 (PPHIGDPK_02026)
18. a (3R)-3-hydroxydodecanoyl-[acp] => a (2E)-dodec-2-enoyl-[acp] + H2O (EC 4.2.1.59)
   enzyme: 3-hydroxyacyl-[acyl-carrier-protein] dehydratase FabZ, encoded by fabZ_2 (PPHIGDPK_02023), fabZ_1 (PPHIGDPK_00697)
19. a (2E)-dodec-2-enoyl-[acp] + NADPH + H+ => a dodecanoyl-[acp] + NADP+ (EC 1.3.1.104, 1.3.1.10, 1.3.1.39)
   no enzyme is linked to this step in the database
20. a dodecanoyl-[acp] + a malonyl-[acp] + H+ => a 3-oxotetradecanoyl-[acp] + CO2 + a soluble [acyl-carrier protein] (EC 2.3.1.41, 2.3.1.179)
   enzyme: 3-oxoacyl-[acyl-carrier-protein] synthase 2, encoded by fabF (PPHIGDPK_02025)
21. a 3-oxotetradecanoyl-[acp] + NADPH + H+ => a (3R)-3-hydroxytetradecanoyl-[acp] + NADP+ (EC 1.1.1.100)
   enzyme: 3-oxoacyl-[acyl-carrier-protein] reductase FabG, encoded by fabG_1 (PPHIGDPK_00060), fabG_2 (PPHIGDPK_02026)
22. a (3R)-3-hydroxytetradecanoyl-[acp] => a (2E)-tetradec-2-enoyl-[acp] + H2O (EC 4.2.1.59)
   enzyme: 3-hydroxyacyl-[acyl-carrier-protein] dehydratase FabZ, encoded by fabZ_2 (PPHIGDPK_02023), fabZ_1 (PPHIGDPK_00697)
23. a (2E)-tetradec-2-enoyl-[acp] + NADPH + H+ => a myristoyl-[acp] + NADP+ (EC 1.3.1.104, 1.3.1.10, 1.3.1.39)
   no enzyme is linked to this step in the database
24. a myristoyl-[acp] + a malonyl-[acp] + H+ => a 3-oxohexadecanoyl-[acp] + CO2 + a soluble [acyl-carrier protein] (EC 2.3.1.179, 2.3.1.41)
   enzyme: 3-oxoacyl-[acyl-carrier-protein] synthase 2, encoded by fabF (PPHIGDPK_02025)
25. a 3-oxohexadecanoyl-[acp] + NADPH + H+ => a (3R)-3-hydroxyhexadecanoyl-[acp] + NADP+ (EC 1.1.1.100)
   enzyme: 3-oxoacyl-[acyl-carrier-protein] reductase FabG, encoded by fabG_1 (PPHIGDPK_00060), fabG_2 (PPHIGDPK_02026)
26. a (3R)-3-hydroxyhexadecanoyl-[acp] => H2O + a (2E)-hexadec-2-enoyl-[acp] (EC 4.2.1.59)
   enzyme: 3-hydroxyacyl-[acyl-carrier-protein] dehydratase FabZ, encoded by fabZ_2 (PPHIGDPK_02023), fabZ_1 (PPHIGDPK_00697)
27. a (2E)-hexadec-2-enoyl-[acp] + NADPH + H+ => a palmitoyl-[acp] + NADP+ (EC 1.3.1.104, 1.3.1.10, 1.3.1.39)
   no enzyme is linked to this step in the database
28. a palmitoyl-[acp] + H2O => palmitate + a soluble [acyl-carrier protein] + H+ (EC 3.1.2.14)
   no enzyme is linked to this step in the database
29. palmitate + coenzyme A + ATP => palmitoyl-CoA + diphosphate + AMP (EC 6.2.1.3)
   enzyme: putative acyl--CoA ligase YhfT, encoded by yhfT (PPHIGDPK_00056)
   enzyme: Long-chain-fatty-acid--CoA ligase, encoded by fadD (PPHIGDPK_00548)

Genes (7): fabG_1, fabG_2, fabZ_2, fabZ_1, fabF, yhfT, fadD

Pathway name: palmitate biosynthesis III

Identifier: PWY-8279
Pathway class: Palmitate Biosynthesis
Linked pathways: an acetoacetyl-[acp] -> fatty acid biosynthesis initiation (type II)
Evidence: computational
